Solute transport > carrier-mediated transport > MOP superfamily > MATE family
Beta vulgaris, MapMan bin assignment (PLAZA 5.0)

Identifier: 24.2.4.1
Parent bin: Solute transport > carrier-mediated transport > MOP superfamily
Child terms with annotated genes: Solute transport > carrier-mediated transport > MOP superfamily > MATE family > metabolite transporter (DTX) (41); Solute transport > carrier-mediated transport > MOP superfamily > MATE family > metabolite transporter (EDS5) (1); Solute transport > carrier-mediated transport > MOP superfamily > MATE family > metal-citrate complex transporter (FRD) (6)

Solute transport > carrier-mediated transport > MOP superfamily > MATE family > metabolite transporter (DTX) (41):
EL10Ac6g14799, EL10Ac6g13804, EL10Ac4g08209, EL10Ac1g00394, EL10Ac3g05692, EL10Ac6g15052, EL10Ac5g12643, EL10Ac5g11658, EL10Ac7g17702, EL10Ac4g09216, EL10Ac1g01804, EL10Ac4g08208, EL10Ac6g15755, EL10Ac8g18372, EL10Ac1g01081, EL10Ac5g10518, EL10Ac6g14270, EL10Ac6g14801, EL10Ac1g00060, EL10Ac8g19568, EL10Ac4g09214, EL10Ac6g14268, EL10Ac4g09218, EL10Ac7g17704, EL10Ac6g13137,
EL10Ac8g18955, EL10Ac7g17703, EL10Ac9g22879, EL10Ac5g11507, EL10Ac4g08205, EL10Ac7g17076, EL10Ac3g05442, EL10Ac1g01113, EL10Ac6g13803, EL10Ac4g09211, EL10Ac8g20042, EL10Ac6g14802, EL10Ac5g12727, EL10Ac1g02300, EL10Ac6g14803, EL10Ac5g11500

Solute transport > carrier-mediated transport > MOP superfamily > MATE family > metabolite transporter (EDS5) (1):
EL10Ac9g21656

Solute transport > carrier-mediated transport > MOP superfamily > MATE family > metal-citrate complex transporter (FRD) (6):
EL10Ac2g04329, EL10Ac4g10272, EL10Ac9g21268, EL10Ac4g10255, EL10Ac5g12490, EL10Ac2g03048
